GMP biosynthesis via salvage pathway in Affinirhizobium rhizoryzae

Class: Purine metabolism. Proteins placed by automatic annotation (unreviewed entries).

Sub-pathway: GMP from guanine
Step 1 of 1: hypoxanthine phosphoribosyltransferase (EC 2.4.2.8); xanthine phosphoribosyltransferase (EC 2.4.2.22). Genes: gpt (GGQ72_000853, A0A7W6LDF8)
  IMP + diphosphate = hypoxanthine + 5-phospho-alpha-D-ribose 1-diphosphate [RHEA:17973]
  GMP + diphosphate = guanine + 5-phospho-alpha-D-ribose 1-diphosphate [RHEA:25424]
  XMP + diphosphate = xanthine + 5-phospho-alpha-D-ribose 1-diphosphate [RHEA:10800]
